# Protein modification > phosphorylation > TKL protein kinase superfamily > protein kinase (LysM)

Organism: Oryza sativa ssp. japonica
Source: MapMan bin assignment (PLAZA 5.0)

Genes assigned to this bin (8):
LOC9272540, LOC4331165, LOC4327211, LOC4346173, LOC107277087, LOC4341567, LOC4347922, LOC107276502

Identifier: 18.4.1.21
Parent bin: Protein modification > phosphorylation > TKL protein kinase superfamily
